Organism: Candidatus Protochlamydia naegleriophila KNic, genome GCF_001499655.1 (Chlamydiota); 12 of 37 orthologous groups of one pathway present.

- LcrH, Type III secretion system chaperone LcrH/SycD/CesD/SicA/SscA/SscB, contains TPR repeats (COG6021): PNK_RS00730 (WP_059059676.1, 183 aa), PNK_RS01735 (WP_032124973.1, 198 aa), PNK_RS01750 (WP_032124976.1, 190 aa), PNK_RS03795 (WP_032125288.1, 159 aa), PNK_RS07565 (WP_032124260.1, 166 aa), PNK_RS10295 (WP_059061899.1, 185 aa)
- SctE, Type III secretion system needle tip translocon YopB/SipB/EspD/SseC/AopB, SctE family (COG5613): PNK_RS01740 (WP_059059912.1, 752 aa)
- SctJ, Type III secretion system inner ring protein YscJ/PrgK/MxiJ/HrcJ, SctJ family (COG4669): PNK_RS01030 (WP_173636859.1, 335 aa)
- SctL, Flagellar biosynthesis/Type III secretion system stator protein FliH/YscL/OrgB/HrpE, SctL family (COG1317): PNK_RS01020 (WP_059059750.1, 217 aa)
- SctN, Flagellar biosynthesis/Type III secretion system ATPase FliI/YscN/InvC/EscN, SctN family (COG1157): PNK_RS01680 (WP_032124962.1, 437 aa)
- SctQ, Flagellar biosynthesis/Type III secretion system protein FliN/YscQ/SpaO/HrcQ, SctQ family (COG1886): PNK_RS01665 (WP_059059900.1, 438 aa)
- SctR, Type III secretion system protein YscR/SpaP/EscR/HrcR, SctR family (COG4790): PNK_RS01015 (WP_051981827.1, 332 aa)
- SctT, Type III secretion system protein YscT/SpaR/EscT/HrcT, SctT family (COG4791): PNK_RS01005 (WP_032124855.1, 280 aa)
- SctV, Type III secretion system gate protein YscV/InvA/EscV/HrcV, SctV family (COG4789): PNK_RS06815 (WP_096030680.1, 729 aa)
- YopH, Type III secretion system effector, protein-tyrosine-phosphatase YopH (COG5599): PNK_RS02850 (WP_059060181.1, 369 aa)
- YopM, Type III secretion system effector YopM, contains leucine-rich repeats (COG4886): PNK_RS01395 (WP_059059837.1, 345 aa), PNK_RS01605 (WP_059059892.1, 331 aa), PNK_RS07095 (WP_059061197.1, 472 aa), PNK_RS07100 (WP_059061199.1, 475 aa), PNK_RS10000 (WP_059061826.1, 298 aa), PNK_RS12740 (WP_059062622.1, 347 aa)
- YscB, Type III secretion system pore protein YscB, YscB/CesT family (COG6020): PNK_RS01715 (WP_032124969.1, 128 aa), PNK_RS03825 (WP_032125294.1, 170 aa), PNK_RS06830 (WP_059061156.1, 154 aa)
Not found in this genome: FlgN (COG3418), MltE (COG0741), LcrQ (COG6030), SctA (COG6009), SctB (COG6010), SctD (COG6011), SctF (COG6012), SctG (COG3126), SctI (COG6013), SctK (COG6014), SctO (COG6015), SctP (COG6016), SctS (COG4794), SctU (COG4792), SctW (COG6017), SycN (COG6023), TyeA (COG6024), YlqH (COG2257), YopE (COG6025), YopP (COG6026), YopR (COG6028), YopT (COG6029), YscE (COG6019), YscG (COG6018), YscX (COG6022)

Pathway or system: Type III secretion system.
